L-lysine biosynthesis via AAA pathway in Actinosynnema mirum DSM 43827

Class: Amino-acid biosynthesis. Proteins placed by automatic annotation (unreviewed entries).

Sub-pathway: L-lysine from L-alpha-aminoadipate (fungal route)
Step 3 of 3: saccharopine dehydrogenase (NAD(+), L-lysine-forming) (EC 1.5.1.7). Genes: Amir_3541 (C6WAW4)
  L-saccharopine + NAD(+) + H2O = L-lysine + 2-oxoglutarate + NADH + H(+) [RHEA:12440]
